Cell cycle organisation > mitosis and meiosis > sister chromatid separation > spindle assembly checkpoint machinery
Citrus clementina, MapMan bin assignment (PLAZA 5.0)

Identifier: 13.3.4.5
Parent bin: Cell cycle organisation > mitosis and meiosis > sister chromatid separation
Child terms with annotated genes: Cell cycle organisation > mitosis and meiosis > sister chromatid separation > spindle assembly checkpoint machinery > mitotic checkpoint kinase (BUB1) (1); Cell cycle organisation > mitosis and meiosis > sister chromatid separation > spindle assembly checkpoint machinery > checkpoint protein (BUB3) (2); Cell cycle organisation > mitosis and meiosis > sister chromatid separation > spindle assembly checkpoint machinery > checkpoint protein (MAD1) (1); Cell cycle organisation > mitosis and meiosis > sister chromatid separation > spindle assembly checkpoint machinery > checkpoint protein (MAD2) (1); Cell cycle organisation > mitosis and meiosis > sister chromatid separation > spindle assembly checkpoint machinery > checkpoint protein (MAD3/BUBR1) (2); Cell cycle organisation > mitosis and meiosis > sister chromatid separation > spindle assembly checkpoint machinery > mitotic checkpoint kinase (MPS1) (1); Cell cycle organisation > mitosis and meiosis > sister chromatid separation > spindle assembly checkpoint machinery > checkpoint protein (TANMEI) (1); Cell cycle organisation > mitosis and meiosis > sister chromatid separation > spindle assembly checkpoint machinery > checkpoint protein (RAD17) (1)

Cell cycle organisation > mitosis and meiosis > sister chromatid separation > spindle assembly checkpoint machinery > mitotic checkpoint kinase (BUB1) (1):
LOC18052843

Cell cycle organisation > mitosis and meiosis > sister chromatid separation > spindle assembly checkpoint machinery > checkpoint protein (BUB3) (2):
Ciclev10033345m.g LOC18034563

Cell cycle organisation > mitosis and meiosis > sister chromatid separation > spindle assembly checkpoint machinery > checkpoint protein (MAD1) (1):
- LOC18040538 (mitotic spindle checkpoint protein MAD1)

Cell cycle organisation > mitosis and meiosis > sister chromatid separation > spindle assembly checkpoint machinery > checkpoint protein (MAD2) (1):
LOC18044765

Cell cycle organisation > mitosis and meiosis > sister chromatid separation > spindle assembly checkpoint machinery > checkpoint protein (MAD3/BUBR1) (2):
LOC18040164 LOC18045218

Cell cycle organisation > mitosis and meiosis > sister chromatid separation > spindle assembly checkpoint machinery > mitotic checkpoint kinase (MPS1) (1):
LOC18040167

Cell cycle organisation > mitosis and meiosis > sister chromatid separation > spindle assembly checkpoint machinery > checkpoint protein (TANMEI) (1):
LOC18055884

Cell cycle organisation > mitosis and meiosis > sister chromatid separation > spindle assembly checkpoint machinery > checkpoint protein (RAD17) (1):
- LOC18041442 (uncharacterized LOC18041442)
